Phosphatidylglycerol biosynthesis in Bubo bubo

Class: Phospholipid metabolism. Proteins placed by automatic annotation (unreviewed entries).

Sub-pathway: phosphatidylglycerol from CDP-diacylglycerol
Step 1 of 2: CDP-diacylglycerol--glycerol-3-phosphate 1-phosphatidyltransferase (EC 2.7.8.5). Genes: ENSBOBG00000004394.1 (A0A8C0IAA2)
  a CDP-1,2-diacyl-sn-glycerol + sn-glycerol 3-phosphate = a 1,2-diacyl-sn-glycero-3-phospho-(1'-sn-glycero-3'-phosphate) + CMP + H(+) [RHEA:12593]
